Purine metabolism - Rathayibacter tritici
KEGG pathway rtn00230
Organism: Rathayibacter tritici (Prokaryotes > Bacteria > Actinomycetota > Rathayibacter)
Projected from a reference pathway through KEGG orthologs, so not all of it need apply to this organism.
Only part of this genome's gene assignments is listed here.
Class: Metabolism > Nucleotide metabolism

## Guanine ribonucleotide biosynthesis, IMP => GDP,GTP (module M00050, complete in this genome)
(1) IMP => Xanthosine 5'-phosphate. IMP + NAD+ + H2O <=> Xanthosine 5'-phosphate + NADH + H+ (R01130, EC 1.1.1.205). Catalysed by IMP dehydrogenase: A6122_0648, A6122_0649.
(2) Xanthosine 5'-phosphate => GMP. ATP + Xanthosine 5'-phosphate + Ammonia <=> AMP + Diphosphate + GMP (R01230, EC 6.3.5.2). Catalysed by GMP synthase (glutamine-hydrolysing): A6122_0659, A6122_2380. Alternatively: ATP + Xanthosine 5'-phosphate + L-Glutamine + H2O <=> AMP + Diphosphate + GMP + L-Glutamate (R01231, EC 6.3.5.2). Catalysed by GMP synthase (glutamine-hydrolysing): A6122_0659, A6122_2380.
(3) GMP <=> GDP. ATP + GMP <=> ADP + GDP (R00332, EC 2.7.4.8). Catalysed by guanylate kinase: A6122_1198.
(4) GDP <=> GTP. ATP + GDP <=> ADP + GTP (R00330, EC 2.7.4.6). Catalysed by nucleoside-diphosphate kinase: A6122_1401.

## Adenine ribonucleotide biosynthesis, IMP => ADP,ATP (module M00049, complete in this genome)
(1) IMP => N6-(1,2-Dicarboxyethyl)-AMP. GTP + IMP + L-Aspartate <=> GDP + Orthophosphate + N6-(1,2-Dicarboxyethyl)-AMP (R01135, EC 6.3.4.4). Catalysed by adenylosuccinate synthase: A6122_0213.
(2) N6-(1,2-Dicarboxyethyl)-AMP => AMP. N6-(1,2-Dicarboxyethyl)-AMP <=> Fumarate + AMP (R01083, EC 4.3.2.2). Catalysed by adenylosuccinate lyase: A6122_0271.
(3) AMP <=> ADP. ATP + AMP <=> 2 ADP (R00127, EC 2.7.4.3). Catalysed by adenylate kinase: A6122_0596, A6122_1225.
(4) ADP <=> ATP. ATP + NDP <=> ADP + Nucleoside triphosphate (R00331, EC 2.7.4.6). Catalysed by nucleoside-diphosphate kinase: A6122_1401.

## Deoxyribonucleotide biosynthesis, ADP/GDP/CDP/UDP => dATP/dGTP/dCTP/dUTP (module M00053, complete in this genome)
(1) ADP => dADP. dADP + Thioredoxin disulfide + H2O <=> Thioredoxin + ADP (R02017, EC 1.17.4.1). Catalysed by ribonucleoside-diphosphate reductase alpha chain: A6122_2255; ribonucleoside-diphosphate reductase beta chain: A6122_2254.
(2) dADP <=> dATP. ATP + dADP <=> ADP + dATP (R01137, EC 2.7.4.6). Catalysed by nucleoside-diphosphate kinase: A6122_1401.
(3) New starting compound: GDP => dGDP. dGDP + Thioredoxin disulfide + H2O <=> GDP + Thioredoxin (R02019, EC 1.17.4.1). Catalysed by ribonucleoside-diphosphate reductase alpha chain: A6122_2255; ribonucleoside-diphosphate reductase beta chain: A6122_2254.
(4) dGDP <=> dGTP. ATP + dGDP <=> ADP + dGTP (R01857, EC 2.7.4.6). Catalysed by nucleoside-diphosphate kinase: A6122_1401.
(5) New starting compound: CDP => dCDP. dCDP + Thioredoxin disulfide + H2O <=> Thioredoxin + CDP (R02024, EC 1.17.4.1). Catalysed by ribonucleoside-diphosphate reductase alpha chain: A6122_2255; ribonucleoside-diphosphate reductase beta chain: A6122_2254.
(6) dCDP => dCTP. ATP + dCDP <=> ADP + dCTP (R02326, EC 2.7.4.6). Catalysed by nucleoside-diphosphate kinase: A6122_1401.
(7) New starting compound: UDP => dUDP. dUDP + Thioredoxin disulfide + H2O <=> Thioredoxin + UDP (R02018, EC 1.17.4.1). Catalysed by ribonucleoside-diphosphate reductase alpha chain: A6122_2255; ribonucleoside-diphosphate reductase beta chain: A6122_2254.
(8) dUDP => dUTP. ATP + dUDP <=> ADP + dUTP (R02331, EC 2.7.4.6). Catalysed by nucleoside-diphosphate kinase: A6122_1401.

## De novo purine biosynthesis, PRPP + glutamine => IMP (module M00048, partly present)
(1) 5-Phospho-alpha-D-ribose 1-diphosphate + L-Glutamine => 5-Phosphoribosylamine. 5-Phosphoribosylamine + Diphosphate + L-Glutamate <=> L-Glutamine + 5-Phospho-alpha-D-ribose 1-diphosphate + H2O (R01072, EC 2.4.2.14). Catalysed by amidophosphoribosyltransferase: A6122_2600.
(2) 5-Phosphoribosylamine => 5'-Phosphoribosylglycinamide. ATP + 5-Phosphoribosylamine + Glycine <=> ADP + Orthophosphate + 5'-Phosphoribosylglycinamide (R04144, EC 6.3.4.13). Catalysed by phosphoribosylamine---glycine ligase: A6122_2605.
(3) 5'-Phosphoribosylglycinamide => 5'-Phosphoribosyl-N-formylglycinamide. 10-Formyltetrahydrofolate + 5'-Phosphoribosylglycinamide <=> Tetrahydrofolate + 5'-Phosphoribosyl-N-formylglycinamide (R04325, EC 2.1.2.2). Catalysed by phosphoribosylglycinamide formyltransferase 1: A6122_0684.
(4) 5'-Phosphoribosyl-N-formylglycinamide => 2-(Formamido)-N1-(5'-phosphoribosyl)acetamidine. ATP + 5'-Phosphoribosyl-N-formylglycinamide + L-Glutamine + H2O <=> ADP + Orthophosphate + 2-(Formamido)-N1-(5'-phosphoribosyl)acetamidine + L-Glutamate (R04463, EC 6.3.5.3). Catalysed by phosphoribosylformylglycinamidine synthase subunit PurS: A6122_2645; phosphoribosylformylglycinamidine synthase subunit PurQ / glutaminase: A6122_2646; phosphoribosylformylglycinamidine synthase subunit PurL: A6122_2655.
(5) 2-(Formamido)-N1-(5'-phosphoribosyl)acetamidine => Aminoimidazole ribotide. ATP + 2-(Formamido)-N1-(5'-phosphoribosyl)acetamidine <=> ADP + Orthophosphate + Aminoimidazole ribotide (R04208, EC 6.3.3.1). Catalysed by phosphoribosylformylglycinamidine cyclo-ligase: A6122_2598.
(6) Aminoimidazole ribotide => 5-Carboxyamino-1-(5-phospho-D-ribosyl)imidazole. ATP + Aminoimidazole ribotide + HCO3- <=> ADP + Orthophosphate + 5-Carboxyamino-1-(5-phospho-D-ribosyl)imidazole (R07404, EC 6.3.4.18). Catalysed by 5-(carboxyamino)imidazole ribonucleotide synthase: A6122_1942.
(7) 5-Carboxyamino-1-(5-phospho-D-ribosyl)imidazole <=> 1-(5-Phospho-D-ribosyl)-5-amino-4-imidazolecarboxylate. Reaction R07405.
(8) 1-(5-Phospho-D-ribosyl)-5-amino-4-imidazolecarboxylate <=> 1-(5'-Phosphoribosyl)-5-amino-4-(N-succinocarboxamide)-imidazole. ATP + 1-(5-Phospho-D-ribosyl)-5-amino-4-imidazolecarboxylate + L-Aspartate <=> ADP + Orthophosphate + 1-(5'-Phosphoribosyl)-5-amino-4-(N-succinocarboxamide)-imidazole (R04591, EC 6.3.2.6). Catalysed by phosphoribosylaminoimidazole-succinocarboxamide synthase: A6122_2633.
(9) 1-(5'-Phosphoribosyl)-5-amino-4-(N-succinocarboxamide)-imidazole <=> 1-(5'-Phosphoribosyl)-5-amino-4-imidazolecarboxamide. 1-(5'-Phosphoribosyl)-5-amino-4-(N-succinocarboxamide)-imidazole <=> Fumarate + 1-(5'-Phosphoribosyl)-5-amino-4-imidazolecarboxamide (R04559, EC 4.3.2.2). Catalysed by adenylosuccinate lyase: A6122_0271.
(10) 1-(5'-Phosphoribosyl)-5-amino-4-imidazolecarboxamide => 1-(5'-Phosphoribosyl)-5-formamido-4-imidazolecarboxamide. 10-Formyltetrahydrofolate + 1-(5'-Phosphoribosyl)-5-amino-4-imidazolecarboxamide <=> Tetrahydrofolate + 1-(5'-Phosphoribosyl)-5-formamido-4-imidazolecarboxamide (R04560, EC 2.1.2.3). Catalysed by phosphoribosylaminoimidazolecarboxamide formyltransferase / IMP cyclohydrolase: A6122_0685.
(11) 1-(5'-Phosphoribosyl)-5-formamido-4-imidazolecarboxamide <=> IMP. IMP + H2O <=> 1-(5'-Phosphoribosyl)-5-formamido-4-imidazolecarboxamide (R01127, EC 3.5.4.10). Catalysed by phosphoribosylaminoimidazolecarboxamide formyltransferase / IMP cyclohydrolase: A6122_0685.

## Purine degradation, xanthine => urea (module M00546, partly present)
(1) Xanthine => Urate. Reaction R02103 or R02107.
(2) Urate => 5-Hydroxyisourate. Urate + Oxygen + H2O <=> 5-Hydroxyisourate + Hydrogen peroxide (R02106, EC 1.7.3.3). Catalysed by urate oxidase: A6122_1518.
(3) 5-Hydroxyisourate => 5-Hydroxy-2-oxo-4-ureido-2,5-dihydro-1H-imidazole-5-carboxylate. 5-Hydroxyisourate + H2O <=> 5-Hydroxy-2-oxo-4-ureido-2,5-dihydro-1H-imidazole-5-carboxylate (R06601, EC 3.5.2.17). Catalysed by 5-hydroxyisourate hydrolase: A6122_1521.
(4) 5-Hydroxy-2-oxo-4-ureido-2,5-dihydro-1H-imidazole-5-carboxylate => (S)-Allantoin. 5-Hydroxy-2-oxo-4-ureido-2,5-dihydro-1H-imidazole-5-carboxylate <=> (S)-Allantoin + CO2 (R06604, EC 4.1.1.97). Catalysed by 2-oxo-4-hydroxy-4-carboxy-5-ureidoimidazoline decarboxylase: A6122_1522.
(5) (S)-Allantoin <=> Allantoate. (S)-Allantoin + H2O <=> Allantoate (R02425, EC 3.5.2.5). Catalysed by allantoinase: A6122_1517.
(6) Allantoate <=> Urea. Reaction R02422.

## Adenine ribonucleotide degradation, AMP => Urate (module M00958, partly present)
(1) AMP => IMP. Reaction R00181.
(2) IMP => Inosine. IMP + H2O <=> Inosine + Orthophosphate (R01126, EC 3.1.3.5). Catalysed by 5'-nucleotidase: A6122_2112, A6122_2603; 5'-nucleotidase: A6122_0185.
(3) From the substrate of step 1: AMP => Adenosine. AMP + H2O <=> Adenosine + Orthophosphate (R00183, EC 3.1.3.5). Catalysed by 5'-nucleotidase: A6122_2112, A6122_2603; 5'-nucleotidase: A6122_0185.
(4) Adenosine => Inosine. Adenosine + H2O <=> Inosine + Ammonia (R01560, EC 3.5.4.4). Catalysed by adenosine deaminase: A6122_1959.
(5) Inosine <=> Hypoxanthine. Inosine + Orthophosphate <=> Hypoxanthine + alpha-D-Ribose 1-phosphate (R01863, EC 2.4.2.1). Catalysed by purine-nucleoside phosphorylase: A6122_1955.
(6) Hypoxanthine => Xanthine. Reaction R01768 or R01769.
(7) Xanthine => Urate. Reaction R02103 or R02107.

## Guanine ribonucleotide degradation, GMP => Urate (module M00959, partly present)
(1) GMP => Guanosine. GMP + H2O <=> Guanosine + Orthophosphate (R01227, EC 3.1.3.5). Catalysed by 5'-nucleotidase: A6122_2112, A6122_2603; 5'-nucleotidase: A6122_0185.
(2) Guanosine <=> Guanine. Guanosine + Orthophosphate <=> Guanine + alpha-D-Ribose 1-phosphate (R02147, EC 2.4.2.1). Catalysed by purine-nucleoside phosphorylase: A6122_1955.
(3) Guanine => Xanthine. Guanine + H2O <=> Xanthine + Ammonia (R01676, EC 3.5.4.3). Catalysed by guanine deaminase: A6122_1519.
(4) Xanthine => Urate. Reaction R02103 or R02107.

## Further reactions
  D-Ribose 5-phosphate => 5-Phospho-alpha-D-ribose 1-diphosphate. ATP + D-Ribose 5-phosphate <=> AMP + 5-Phospho-alpha-D-ribose 1-diphosphate (R01049, EC 2.7.6.1). Catalysed by ribose-phosphate pyrophosphokinase: A6122_0808.
  1-(5'-Phosphoribosyl)-5-amino-4-imidazolecarboxamide <=> 5-Amino-4-imidazolecarboxyamide. 1-(5'-Phosphoribosyl)-5-amino-4-imidazolecarboxamide + Diphosphate <=> 5-Amino-4-imidazolecarboxyamide + 5-Phospho-alpha-D-ribose 1-diphosphate (R04378, EC 2.4.2.7). Catalysed by adenine phosphoribosyltransferase: A6122_0821.
  Hypoxanthine => IMP. IMP + Diphosphate <=> Hypoxanthine + 5-Phospho-alpha-D-ribose 1-diphosphate (R01132, EC 2.4.2.8). Catalysed by hypoxanthine phosphoribosyltransferase: A6122_2479.
  Adenine <=> Deoxyadenosine. Deoxyadenosine + Orthophosphate <=> Adenine + 2-Deoxy-D-ribose 1-phosphate (R02557, EC 2.4.2.1). Catalysed by purine-nucleoside phosphorylase: A6122_1955.
  dAMP <=> dADP. ATP + dAMP <=> ADP + dADP (R01547, EC 2.7.4.3). Catalysed by adenylate kinase: A6122_0596, A6122_1225.
  dAMP <=> Deoxyadenosine. dAMP + H2O <=> Deoxyadenosine + Orthophosphate (R02088, EC 3.1.3.5). Catalysed by 5'-nucleotidase: A6122_2112, A6122_2603; 5'-nucleotidase: A6122_0185.
  Deoxyadenosine => Deoxyinosine. Deoxyadenosine + H2O <=> Deoxyinosine + Ammonia (R02556, EC 3.5.4.4). Catalysed by adenosine deaminase: A6122_1959.
  Deoxyinosine <=> Hypoxanthine. Deoxyinosine + Orthophosphate <=> Hypoxanthine + 2-Deoxy-D-ribose 1-phosphate (R02748, EC 2.4.2.1). Catalysed by purine-nucleoside phosphorylase: A6122_1955.
  AMP <=> Adenine. AMP + Diphosphate <=> Adenine + 5-Phospho-alpha-D-ribose 1-diphosphate (R00190, EC 2.4.2.7). Catalysed by adenine phosphoribosyltransferase: A6122_0821.
  Adenosine <=> Adenine. Adenosine + Orthophosphate <=> Adenine + alpha-D-Ribose 1-phosphate (R01561, EC 2.4.2.1). Catalysed by purine-nucleoside phosphorylase: A6122_1955.
  Xanthine => Xanthosine 5'-phosphate. Xanthosine 5'-phosphate + Diphosphate <=> Xanthine + 5-Phospho-alpha-D-ribose 1-diphosphate (R02142, EC 2.4.2.8). Catalysed by hypoxanthine phosphoribosyltransferase: A6122_2479.
  Xanthosine 5'-phosphate => Xanthosine. Xanthosine 5'-phosphate + H2O <=> Xanthosine + Orthophosphate (R02719, EC 3.1.3.5). Catalysed by 5'-nucleotidase: A6122_2112, A6122_2603; 5'-nucleotidase: A6122_0185.
  Xanthosine <=> Xanthine. Xanthosine + Orthophosphate <=> Xanthine + alpha-D-Ribose 1-phosphate (R02297, EC 2.4.2.1). Catalysed by purine-nucleoside phosphorylase: A6122_1955.
  Allantoate => (S)-Ureidoglycine. Allantoate + H2O <=> (S)-Ureidoglycine + Ammonia + CO2 (R02423, EC 3.5.3.9). Catalysed by allantoate deiminase: A6122_1526.
  (S)-Ureidoglycine => Glycine + Oxalureate. (S)-Ureidoglycine + Glyoxylate <=> Glycine + Oxalureate (R10908, EC 2.6.1.112). Catalysed by (S)-ureidoglycine---glyoxylate transaminase: A6122_1527.
  ADP => P1,P4-Bis(5'-adenosyl)tetraphosphate. ADP + ATP <=> Orthophosphate + P1,P4-Bis(5'-adenosyl)tetraphosphate (R00126, EC 2.7.7.53). Catalysed by ATP adenylyltransferase: A6122_1158.
  3',5'-Cyclic AMP => AMP. 3',5'-Cyclic AMP + H2O <=> AMP (R00191, EC 3.1.4.53). Catalysed by 3',5'-cyclic-AMP phosphodiesterase: A6122_1482, A6122_1666.
  GMP => IMP. IMP + Ammonia + NADP+ <=> GMP + NADPH + H+ (R01134, EC 1.7.1.7). Catalysed by GMP reductase: A6122_1875.
  Guanine => GMP. GMP + Diphosphate <=> Guanine + 5-Phospho-alpha-D-ribose 1-diphosphate (R01229, EC 2.4.2.8). Catalysed by hypoxanthine phosphoribosyltransferase: A6122_2479.
  dGTP => dGMP. dGTP + H2O <=> dGMP + Diphosphate (R01855, EC 3.6.1.-). Catalysed by XTP/dITP diphosphohydrolase: A6122_0887.
  dGMP <=> Deoxyguanosine. dGMP + H2O <=> Deoxyguanosine + Orthophosphate (R01968, EC 3.1.3.5). Catalysed by 5'-nucleotidase: A6122_2112, A6122_2603; 5'-nucleotidase: A6122_0185.
  dGMP <=> dGDP. ATP + dGMP <=> ADP + dGDP (R02090, EC 2.7.4.8). Catalysed by guanylate kinase: A6122_1198.
  N6-Succino-2-amino-2'-deoxyadenylate => dZMP. N6-Succino-2-amino-2'-deoxyadenylate <=> dZMP + Fumarate (R12851, EC 4.3.2.2). Catalysed by adenylosuccinate lyase: A6122_0271.
  dZMP => dZDP. dZMP + ATP <=> dZDP + ADP (R12852, EC 2.7.4.8). Catalysed by guanylate kinase: A6122_1198.
  dZDP => dZTP. dZDP + ATP <=> dZTP + ADP (R12853, EC 2.7.4.6). Catalysed by nucleoside-diphosphate kinase: A6122_1401.
  Deoxyguanosine <=> Guanine. Deoxyguanosine + Orthophosphate <=> Guanine + 2-Deoxy-D-ribose 1-phosphate (R01969, EC 2.4.2.1). Catalysed by purine-nucleoside phosphorylase: A6122_1955.
  dGTP => Deoxyguanosine. dGTP + H2O <=> Deoxyguanosine + Triphosphate (R01856, EC 3.1.5.1). Catalysed by dGTPase: A6122_1575, A6122_2399.
  GTP => Guanosine 3'-diphosphate 5'-triphosphate. ATP + GTP <=> AMP + Guanosine 3'-diphosphate 5'-triphosphate (R00429, EC 2.7.6.5). Catalysed by GTP diphosphokinase / guanosine-3',5'-bis(diphosphate) 3'-diphosphatase: A6122_1171; GTP pyrophosphokinase: A6122_2485.
  Guanosine 3'-diphosphate 5'-triphosphate <=> Guanosine 3',5'-bis(diphosphate). Guanosine 3'-diphosphate 5'-triphosphate + H2O <=> Guanosine 3',5'-bis(diphosphate) + Orthophosphate (R03409, EC 3.6.1.11, 3.6.1.40). Catalysed by exopolyphosphatase / guanosine-5'-triphosphate,3'-diphosphate pyrophosphatase: A6122_0294.
  Guanosine 3',5'-bis(diphosphate) <=> GDP. Guanosine 3',5'-bis(diphosphate) + H2O <=> GDP + Diphosphate (R00336, EC 3.1.7.2). Catalysed by GTP diphosphokinase / guanosine-3',5'-bis(diphosphate) 3'-diphosphatase: A6122_1171.
  IDP <=> ITP. ATP + IDP <=> ADP + ITP (R00722, EC 2.7.4.6). Catalysed by nucleoside-diphosphate kinase: A6122_1401.
  ITP => IMP. ITP + H2O <=> IMP + Diphosphate (R00720, EC 3.6.1.66). Catalysed by XTP/dITP diphosphohydrolase: A6122_0887.
  alpha-D-Ribose 1-phosphate <=> D-Ribose 5-phosphate (R01057, EC 5.4.2.2). Catalysed by phosphoglucomutase: A6122_0532.
  XTP => Xanthosine 5'-phosphate. XTP + H2O <=> Xanthosine 5'-phosphate + Diphosphate (R02720, EC 3.6.1.66). Catalysed by XTP/dITP diphosphohydrolase: A6122_0887.
  dIDP <=> dITP. ATP + dIDP <=> ADP + dITP (R03530, EC 2.7.4.6). Catalysed by nucleoside-diphosphate kinase: A6122_1401.
  dITP => 2'-Deoxyinosine 5'-phosphate. dITP + H2O <=> 2'-Deoxyinosine 5'-phosphate + Diphosphate (R03531, EC 3.6.1.66). Catalysed by XTP/dITP diphosphohydrolase: A6122_0887.
  2',3'-Cyclic AMP => 3'-AMP. 2',3'-Cyclic AMP + H2O <=> 3'-AMP (R03537, EC 3.1.4.16). Catalysed by 2',3'-cyclic-nucleotide 2'-phosphodiesterase / 3'-nucleotidase: A6122_0212.
  3'-AMP => Adenosine. 3'-AMP + H2O <=> Adenosine + Orthophosphate (R01562, EC 3.1.3.6). Catalysed by 2',3'-cyclic-nucleotide 2'-phosphodiesterase / 3'-nucleotidase: A6122_0212.
  2',3'-Cyclic GMP => Guanosine 3'-phosphate. 2',3'-Cyclic GMP + H2O <=> Guanosine 3'-phosphate (R05135, EC 3.1.4.16). Catalysed by 2',3'-cyclic-nucleotide 2'-phosphodiesterase / 3'-nucleotidase: A6122_0212.
  Guanosine 3'-phosphate => Guanosine. Guanosine 3'-phosphate + H2O <=> Guanosine + Orthophosphate (R02148, EC 3.1.3.6). Catalysed by 2',3'-cyclic-nucleotide 2'-phosphodiesterase / 3'-nucleotidase: A6122_0212.
  Adenylyl sulfate => P1,P4-Bis(5'-adenosyl)tetraphosphate. Adenylyl sulfate + ATP <=> Sulfate + P1,P4-Bis(5'-adenosyl)tetraphosphate (R01618, EC 2.7.7.53). Catalysed by ATP adenylyltransferase: A6122_1158.

## Modules complete in this genome
  Adenine ribonucleotide biosynthesis, IMP => ADP,ATP (M00049)
  Guanine ribonucleotide biosynthesis, IMP => GDP,GTP (M00050)
  Deoxyribonucleotide biosynthesis, ADP/GDP/CDP/UDP => dATP/dGTP/dCTP/dUTP (M00053)
  PRPP biosynthesis, ribose-5P => PRPP (M00005)
